A KEGG organism pathway
Organism: Kwoniella pini (Eukaryotes > Fungi > Basidiomycetes > Tremellomycetes)
Genes are placed on KEGG's reference pathway by orthology. The organism may not use every step.

[Reaction sequence 1]
1. Acetyl-CoA + Oxaloacetate <=> Citrate. Citrate + CoA <=> Acetyl-CoA + H2O + Oxaloacetate (R00351, EC 2.3.3.1). Catalysed by citrate synthase: I206_104350 (30172441).
2. Citrate <=> Isocitrate. Citrate <=> cis-Aconitate + H2O (R01325, EC 4.2.1.3). Catalysed by aconitate hydratase: I206_104768 (30170675). Then: Isocitrate <=> cis-Aconitate + H2O (R01900, EC 4.2.1.3). Catalysed by aconitate hydratase: I206_104768. Alternatively: Citrate <=> Isocitrate (R01324, EC 4.2.1.3). Catalysed by aconitate hydratase: I206_104768.
3. Isocitrate => 2-Oxoglutarate. Isocitrate + NADP+ <=> Oxalosuccinate + NADPH + H+ (R01899, EC 1.1.1.42). Catalysed by isocitrate dehydrogenase: I206_103249 (30170114). Then: Oxalosuccinate <=> 2-Oxoglutarate + CO2 (R00268, EC 1.1.1.42). Catalysed by isocitrate dehydrogenase: I206_103249. Alternatively: Isocitrate + NADP+ <=> 2-Oxoglutarate + CO2 + NADPH + H+ (R00267, EC 1.1.1.42). Catalysed by isocitrate dehydrogenase: I206_103249. Alternatively: Isocitrate + NAD+ <=> 2-Oxoglutarate + CO2 + NADH + H+ (R00709, EC 1.1.1.41). Catalysed by isocitrate dehydrogenase (NAD+): I206_101201 (30168491), I206_102059 (30175217).
4. 2-Oxoglutarate + Enzyme N6-(lipoyl)lysine => [Dihydrolipoyllysine-residue succinyltransferase] S-succinyldihydrolipoyllysine. 2-Oxoglutarate + Thiamin diphosphate <=> 3-Carboxy-1-hydroxypropyl-ThPP + CO2 (R00621, EC 1.2.4.2). Catalysed by 2-oxoglutarate dehydrogenase E1 component: I206_103504 (30169861). Then: 3-Carboxy-1-hydroxypropyl-ThPP + Enzyme N6-(lipoyl)lysine <=> [Dihydrolipoyllysine-residue succinyltransferase] S-succinyldihydrolipoyllysine + Thiamin diphosphate (R03316, EC 1.2.4.2). Catalysed by 2-oxoglutarate dehydrogenase E1 component: I206_103504. Alternatively: 2-Oxoglutarate + Enzyme N6-(lipoyl)lysine <=> [Dihydrolipoyllysine-residue succinyltransferase] S-succinyldihydrolipoyllysine + CO2 (R01700, EC 1.2.4.2). Catalysed by 2-oxoglutarate dehydrogenase E1 component: I206_103504.
5. [Dihydrolipoyllysine-residue succinyltransferase] S-succinyldihydrolipoyllysine <=> Succinyl-CoA + Enzyme N6-(dihydrolipoyl)lysine. Succinyl-CoA + Enzyme N6-(dihydrolipoyl)lysine <=> CoA + [Dihydrolipoyllysine-residue succinyltransferase] S-succinyldihydrolipoyllysine (R02570, EC 2.3.1.61). Catalysed by 2-oxoglutarate dehydrogenase E2 component (dihydrolipoamide succinyltransferase): I206_103592 (30169774).
6. Enzyme N6-(dihydrolipoyl)lysine <=> Enzyme N6-(lipoyl)lysine. Enzyme N6-(dihydrolipoyl)lysine + NAD+ <=> Enzyme N6-(lipoyl)lysine + NADH + H+ (R07618, EC 1.8.1.4). Catalysed by dihydrolipoyl dehydrogenase: I206_101606 (30174793).
7. Succinyl-CoA <=> Succinate. GTP + Succinate + CoA <=> GDP + Orthophosphate + Succinyl-CoA (R00432, EC 6.2.1.4). Catalysed by succinyl-CoA synthetase alpha subunit: I206_105292 (30172168); succinyl-CoA synthetase beta subunit: I206_106343 (30175514). Alternatively: ITP + Succinate + CoA <=> IDP + Orthophosphate + Succinyl-CoA (R00727, EC 6.2.1.4). Catalysed by succinyl-CoA synthetase alpha subunit: I206_105292; succinyl-CoA synthetase beta subunit: I206_106343.
8. Succinate <=> Fumarate. Quinone + Succinate <=> Hydroquinone + Fumarate (R02164, EC 1.3.5.1). Catalysed by succinate dehydrogenase (ubiquinone) flavoprotein subunit: I206_105869 (30173058); succinate dehydrogenase (ubiquinone) iron-sulfur subunit: I206_107629 (30174331); succinate dehydrogenase (ubiquinone) cytochrome b560 subunit: I206_104072 (30172721); succinate dehydrogenase (ubiquinone) membrane anchor subunit: I206_103637 (30169730).
9. Fumarate <=> (S)-Malate. (S)-Malate <=> Fumarate + H2O (R01082, EC 4.2.1.2). Catalysed by fumarate hydratase, class II: I206_102709 (30171432).
10. (S)-Malate <=> Oxaloacetate. (S)-Malate + NAD+ <=> Oxaloacetate + NADH + H+ (R00342, EC 1.1.1.37). Catalysed by malate dehydrogenase: I206_107630 (30174332), I206_107690 (30174393).

[Reaction sequence 2]
1. Pyruvate + Thiamin diphosphate => 2-(alpha-Hydroxyethyl)thiamine diphosphate. Pyruvate + Thiamin diphosphate <=> 2-(alpha-Hydroxyethyl)thiamine diphosphate + CO2 (R00014, EC 1.2.4.1). Catalysed by pyruvate dehydrogenase E1 component subunit alpha: I206_101349 (30175052); pyruvate dehydrogenase E1 component subunit beta: I206_107822 (30174524).
2. 2-(alpha-Hydroxyethyl)thiamine diphosphate + Enzyme N6-(lipoyl)lysine <=> [Dihydrolipoyllysine-residue acetyltransferase] S-acetyldihydrolipoyllysine + Thiamin diphosphate (R03270, EC 1.2.4.1). Catalysed by pyruvate dehydrogenase E1 component subunit alpha: I206_101349; pyruvate dehydrogenase E1 component subunit beta: I206_107822.
3. [Dihydrolipoyllysine-residue acetyltransferase] S-acetyldihydrolipoyllysine <=> Acetyl-CoA + Enzyme N6-(dihydrolipoyl)lysine. Acetyl-CoA + Enzyme N6-(dihydrolipoyl)lysine <=> CoA + [Dihydrolipoyllysine-residue acetyltransferase] S-acetyldihydrolipoyllysine (R02569, EC 2.3.1.12). Catalysed by pyruvate dehydrogenase E2 component (dihydrolipoyllysine-residue acetyltransferase): I206_104473 (30170372).
* Alternative to steps 1-3: Pyruvate => Acetyl-CoA. Pyruvate + CoA + NAD+ <=> Acetyl-CoA + CO2 + NADH + H+ (R00209, EC 1.2.1.104). Catalysed by pyruvate dehydrogenase E1 component subunit alpha: I206_101349; pyruvate dehydrogenase E1 component subunit beta: I206_107822; dihydrolipoyl dehydrogenase: I206_101606; pyruvate dehydrogenase E2 component (dihydrolipoyllysine-residue acetyltransferase): I206_104473.
4. Enzyme N6-(dihydrolipoyl)lysine <=> Enzyme N6-(lipoyl)lysine. Reaction R07618 (I206_101606), as in step 6 of reaction sequence 1.

[Further reactions]
* Acetyl-CoA + Oxaloacetate <=> Citrate. ATP + Citrate + CoA <=> ADP + Orthophosphate + Acetyl-CoA + Oxaloacetate (R00352, EC 2.3.3.8). Catalysed by ATP citrate (pro-S)-lyase: I206_101877 (30175401).
* Oxaloacetate => Phosphoenolpyruvate. ATP + Oxaloacetate <=> ADP + Phosphoenolpyruvate + CO2 (R00341, EC 4.1.1.49). Catalysed by phosphoenolpyruvate carboxykinase (ATP): I206_105955 (30173147).
* Pyruvate => Oxaloacetate. ATP + Pyruvate + HCO3- <=> ADP + Orthophosphate + Oxaloacetate (R00344, EC 6.4.1.1). Catalysed by pyruvate carboxylase: I206_107010 (30173816).

This pathway is Citrate cycle (TCA cycle) - Kwoniella pini.
KEGG pathway kpin00020
Class: Metabolism > Carbohydrate metabolism

[Modules complete in this genome]
* Citrate cycle, first carbon oxidation, oxaloacetate => 2-oxoglutarate (M00010)
* Citrate cycle, second carbon oxidation, 2-oxoglutarate => oxaloacetate (M00011)
* Gluconeogenesis, oxaloacetate => fructose-6P (M00003)
* Citrate cycle (TCA cycle, Krebs cycle) (M00009)
* Pyruvate oxidation, pyruvate => acetyl-CoA (M00307)
